Lipid metabolism > glycerolipid biosynthesis > phosphatidate > plastidial phosphatidate biosynthesis > glycerol-3-phosphate acyltransferase (ATS1)
Malus domestica, MapMan bin assignment (PLAZA 5.0)

Identifier: 5.2.1.1.2
Parent bin: Lipid metabolism > glycerolipid biosynthesis > phosphatidate > plastidial phosphatidate biosynthesis

Genes assigned to this bin (2):
- MD16G1279400
- MD06G1026700
